WALNUT_00016115 targets
Juglans regia, PlantRegMap

Method: promoter scan with the factor's binding motif, no further support

Genes with the motif in their promoter (674):
WALNUT_00020462, WALNUT_00024109, WALNUT_00006260, WALNUT_00025089, WALNUT_00017177, WALNUT_00028944, WALNUT_00001330, WALNUT_00006348, WALNUT_00024840, WALNUT_00020945, WALNUT_00020707, WALNUT_00013359, WALNUT_00022086, WALNUT_00023909, WALNUT_00010934, WALNUT_00025734, WALNUT_00016329, WALNUT_00019236, WALNUT_00013684, WALNUT_00017285, WALNUT_00015880, WALNUT_00004648, WALNUT_00018369, WALNUT_00024903, WALNUT_00018839,
WALNUT_00017840, WALNUT_00011862, WALNUT_00012914, WALNUT_00024441, WALNUT_00006516, WALNUT_00010202, WALNUT_00030977, WALNUT_00023700, WALNUT_00020622, WALNUT_00022861, WALNUT_00003232, WALNUT_00001893, WALNUT_00004872, WALNUT_00023286, WALNUT_00028888, WALNUT_00005817, WALNUT_00008021, WALNUT_00010738, WALNUT_00011625, WALNUT_00026052, WALNUT_00010194, WALNUT_00013865, WALNUT_00019422, WALNUT_00006502, WALNUT_00018871,
WALNUT_00013892, WALNUT_00000989, WALNUT_00026198, WALNUT_00016533, WALNUT_00017724, WALNUT_00004131, WALNUT_00000236, WALNUT_00019734, WALNUT_00014417, WALNUT_00027285, WALNUT_00029061, WALNUT_00003293, WALNUT_00011344, WALNUT_00010939, WALNUT_00022681, WALNUT_00009714, WALNUT_00026686, WALNUT_00004161, WALNUT_00005266, WALNUT_00011664, WALNUT_00004475, WALNUT_00002708, WALNUT_00022276, WALNUT_00021915, WALNUT_00006215,
WALNUT_00019992, WALNUT_00010841, WALNUT_00003316, WALNUT_00013952, WALNUT_00021571, WALNUT_00029287, WALNUT_00017913, WALNUT_00013178, WALNUT_00025906, WALNUT_00023374, WALNUT_00026655, WALNUT_00023908, WALNUT_00006760, WALNUT_00016770, WALNUT_00020862, WALNUT_00016665, WALNUT_00018424, WALNUT_00016700, WALNUT_00014530, WALNUT_00023867, WALNUT_00030688, WALNUT_00010929, WALNUT_00019841, WALNUT_00019571, WALNUT_00029689,
WALNUT_00010616, WALNUT_00025804, WALNUT_00004721, WALNUT_00016883, WALNUT_00001567, WALNUT_00025855, WALNUT_00010123, WALNUT_00012069, WALNUT_00007207, WALNUT_00021507, WALNUT_00023619, WALNUT_00010276, WALNUT_00000008, WALNUT_00001243, WALNUT_00015928, WALNUT_00024742, WALNUT_00017196, WALNUT_00025776, WALNUT_00012077, WALNUT_00022606, WALNUT_00011003, WALNUT_00029134, WALNUT_00023285, WALNUT_00015292, WALNUT_00000443,
WALNUT_00029612, WALNUT_00008872, WALNUT_00000326, WALNUT_00004123, WALNUT_00018349, WALNUT_00029314, WALNUT_00000368, WALNUT_00032175, WALNUT_00003769, WALNUT_00027680, WALNUT_00031156, WALNUT_00000674, WALNUT_00027336, WALNUT_00019634, WALNUT_00025159, WALNUT_00007283, WALNUT_00011143, WALNUT_00012567, WALNUT_00007597, WALNUT_00015583, WALNUT_00012716, WALNUT_00009707, WALNUT_00020252, WALNUT_00012194, WALNUT_00027679,
WALNUT_00015947, WALNUT_00027013, WALNUT_00024598, WALNUT_00010598, WALNUT_00026632, WALNUT_00002185, WALNUT_00007482, WALNUT_00013826, WALNUT_00011788, WALNUT_00029705, WALNUT_00020634, WALNUT_00019564, WALNUT_00011426, WALNUT_00024845, WALNUT_00001620, WALNUT_00002837, WALNUT_00000137, WALNUT_00010185, WALNUT_00003060, WALNUT_00020642, WALNUT_00024631, WALNUT_00016900, WALNUT_00007990, WALNUT_00029579, WALNUT_00017984,
WALNUT_00015806, WALNUT_00028571, WALNUT_00005781, WALNUT_00012241, WALNUT_00007483, WALNUT_00011920, WALNUT_00001769, WALNUT_00019284, WALNUT_00007194, WALNUT_00010552, WALNUT_00010251, WALNUT_00003194, WALNUT_00024079, WALNUT_00005500, WALNUT_00001631, WALNUT_00030483, WALNUT_00010257, WALNUT_00005533, WALNUT_00026160, WALNUT_00012678, WALNUT_00014266, WALNUT_00023077, WALNUT_00012891, WALNUT_00001860, WALNUT_00014926,
WALNUT_00004421, WALNUT_00012338, WALNUT_00012667, WALNUT_00015045, WALNUT_00013303, WALNUT_00025068, WALNUT_00018046, WALNUT_00025268, WALNUT_00008341, WALNUT_00007349, WALNUT_00001892, WALNUT_00032162, WALNUT_00017175, WALNUT_00011193, WALNUT_00022392, WALNUT_00018472, WALNUT_00000297, WALNUT_00001445, WALNUT_00025763, WALNUT_00009393, WALNUT_00029509, WALNUT_00032215, WALNUT_00013600, WALNUT_00026909, WALNUT_00012682,
WALNUT_00015290, WALNUT_00023197, WALNUT_00003883, WALNUT_00007832, WALNUT_00004043, WALNUT_00026587, WALNUT_00023172, WALNUT_00009791, WALNUT_00015819, WALNUT_00020139, WALNUT_00029979, WALNUT_00015626, WALNUT_00026693, WALNUT_00004528, WALNUT_00021993, WALNUT_00005094, WALNUT_00021955, WALNUT_00008892, WALNUT_00000335, WALNUT_00006040, WALNUT_00016475, WALNUT_00019700, WALNUT_00007422, WALNUT_00025852, WALNUT_00023790,
WALNUT_00002639, WALNUT_00026044, WALNUT_00006297, WALNUT_00028575, WALNUT_00022749, WALNUT_00013561, WALNUT_00024486, WALNUT_00005095, WALNUT_00013217, WALNUT_00009854, WALNUT_00019964, WALNUT_00016844, WALNUT_00011662, WALNUT_00020535, WALNUT_00024654, WALNUT_00026042, WALNUT_00018565, WALNUT_00011582, WALNUT_00031727, WALNUT_00004007, WALNUT_00008218, WALNUT_00020881, WALNUT_00003318, WALNUT_00017869, WALNUT_00017823,
WALNUT_00016948, WALNUT_00018718, WALNUT_00024525, WALNUT_00020697, WALNUT_00016655, WALNUT_00006452, WALNUT_00008188, WALNUT_00027528, WALNUT_00029006, WALNUT_00017112, WALNUT_00020552, WALNUT_00027810, WALNUT_00031633, WALNUT_00021906, WALNUT_00011256, WALNUT_00005622, WALNUT_00027686, WALNUT_00020071, WALNUT_00017292, WALNUT_00008938, WALNUT_00015286, WALNUT_00023158, WALNUT_00028436, WALNUT_00007367, WALNUT_00006371,
WALNUT_00009463, WALNUT_00003309, WALNUT_00014544, WALNUT_00011458, WALNUT_00023386, WALNUT_00001509, WALNUT_00000633, WALNUT_00017756, WALNUT_00018764, WALNUT_00020001, WALNUT_00022296, WALNUT_00022063, WALNUT_00008961, WALNUT_00031847, WALNUT_00009428, WALNUT_00000258, WALNUT_00022832, WALNUT_00021159, WALNUT_00026110, WALNUT_00025139, WALNUT_00026084, WALNUT_00030817, WALNUT_00021721, WALNUT_00031458, WALNUT_00012939,
WALNUT_00019683, WALNUT_00017517, WALNUT_00010366, WALNUT_00002303, WALNUT_00020875, WALNUT_00013745, WALNUT_00012856, WALNUT_00023777, WALNUT_00017568, WALNUT_00015143, WALNUT_00005579, WALNUT_00029288, WALNUT_00013208, WALNUT_00021240, WALNUT_00027831, WALNUT_00017999, WALNUT_00020619, WALNUT_00012857, WALNUT_00017668, WALNUT_00014508, WALNUT_00019140, WALNUT_00016030, WALNUT_00013071, WALNUT_00004142, WALNUT_00009113,
WALNUT_00011629, WALNUT_00010348, WALNUT_00016801, WALNUT_00002898, WALNUT_00002924, WALNUT_00016233, WALNUT_00016946, WALNUT_00011255, WALNUT_00026835, WALNUT_00012041, WALNUT_00022867, WALNUT_00020161, WALNUT_00013332, WALNUT_00026905, WALNUT_00003613, WALNUT_00006259, WALNUT_00003972, WALNUT_00011298, WALNUT_00010706, WALNUT_00014555, WALNUT_00012000, WALNUT_00003569, WALNUT_00004175, WALNUT_00018703, WALNUT_00008681,
WALNUT_00021971, WALNUT_00022537, WALNUT_00011238, WALNUT_00011293, WALNUT_00022577, WALNUT_00000886, WALNUT_00019933, WALNUT_00006557, WALNUT_00003325, WALNUT_00006279, WALNUT_00028065, WALNUT_00029764, WALNUT_00023068, WALNUT_00027972, WALNUT_00030655, WALNUT_00029195, WALNUT_00032265, WALNUT_00011617, WALNUT_00031497, WALNUT_00029161, WALNUT_00000139, WALNUT_00005854, WALNUT_00007378, WALNUT_00003218, WALNUT_00004958,
WALNUT_00008786, WALNUT_00014453, WALNUT_00029834, WALNUT_00002583, WALNUT_00007552, WALNUT_00026859, WALNUT_00011266, WALNUT_00025336, WALNUT_00021866, WALNUT_00010371, WALNUT_00007896, WALNUT_00005525, WALNUT_00027030, WALNUT_00022884, WALNUT_00004579, WALNUT_00025905, WALNUT_00024299, WALNUT_00013883, WALNUT_00027897, WALNUT_00012257, WALNUT_00006753, WALNUT_00017010, WALNUT_00017100, WALNUT_00005065, WALNUT_00003516,
WALNUT_00018979, WALNUT_00021286, WALNUT_00026942, WALNUT_00030010, WALNUT_00025900, WALNUT_00023194, WALNUT_00005965, WALNUT_00014714, WALNUT_00005823, WALNUT_00024115, WALNUT_00017829, WALNUT_00000569, WALNUT_00009027, WALNUT_00023292, WALNUT_00011789, WALNUT_00007121, WALNUT_00015313, WALNUT_00020266, WALNUT_00017280, WALNUT_00005783, WALNUT_00010879, WALNUT_00030607, WALNUT_00022143, WALNUT_00010799, WALNUT_00008732,
WALNUT_00031937, WALNUT_00022357, WALNUT_00008780, WALNUT_00023062, WALNUT_00019059, WALNUT_00015491, WALNUT_00003573, WALNUT_00024485, WALNUT_00023022, WALNUT_00013696, WALNUT_00024870, WALNUT_00025534, WALNUT_00004829, WALNUT_00009391, WALNUT_00006715, WALNUT_00004620, WALNUT_00004906, WALNUT_00025515, WALNUT_00013081, WALNUT_00023521, WALNUT_00016337, WALNUT_00031128, WALNUT_00020105, WALNUT_00015278, WALNUT_00011194,
WALNUT_00026087, WALNUT_00020960, WALNUT_00010887, WALNUT_00010985, WALNUT_00020110, WALNUT_00029893, WALNUT_00028477, WALNUT_00024179, WALNUT_00007040, WALNUT_00006861, WALNUT_00000827, WALNUT_00004746, WALNUT_00007239, WALNUT_00010956, WALNUT_00029786, WALNUT_00019249, WALNUT_00007011, WALNUT_00023785, WALNUT_00010945, WALNUT_00003782, WALNUT_00001158, WALNUT_00010665, WALNUT_00030491, WALNUT_00000592, WALNUT_00020156,
WALNUT_00017554, WALNUT_00016283, WALNUT_00009468, WALNUT_00016115, WALNUT_00020663, WALNUT_00016367, WALNUT_00020260, WALNUT_00013941, WALNUT_00007199, WALNUT_00008516, WALNUT_00028765, WALNUT_00024538, WALNUT_00007544, WALNUT_00018938, WALNUT_00005849, WALNUT_00012237, WALNUT_00026229, WALNUT_00019306, WALNUT_00008968, WALNUT_00023095, WALNUT_00020204, WALNUT_00025610, WALNUT_00009920, WALNUT_00026290, WALNUT_00019376,
WALNUT_00029543, WALNUT_00007816, WALNUT_00014340, WALNUT_00005943, WALNUT_00012813, WALNUT_00003967, WALNUT_00017537, WALNUT_00001144, WALNUT_00007153, WALNUT_00008367, WALNUT_00007694, WALNUT_00004416, WALNUT_00001942, WALNUT_00020152, WALNUT_00025225, WALNUT_00016789, WALNUT_00002537, WALNUT_00015568, WALNUT_00023615, WALNUT_00010855, WALNUT_00028934, WALNUT_00020836, WALNUT_00017015, WALNUT_00019781, WALNUT_00018496,
WALNUT_00014809, WALNUT_00028995, WALNUT_00015917, WALNUT_00007174, WALNUT_00025382, WALNUT_00020307, WALNUT_00000914, WALNUT_00010857, WALNUT_00029465, WALNUT_00014220, WALNUT_00005688, WALNUT_00017496, WALNUT_00029763, WALNUT_00015085, WALNUT_00014546, WALNUT_00015384, WALNUT_00019523, WALNUT_00013661, WALNUT_00000450, WALNUT_00023096, WALNUT_00018932, WALNUT_00019961, WALNUT_00008904, WALNUT_00027099, WALNUT_00020052,
WALNUT_00009942, WALNUT_00024844, WALNUT_00014692, WALNUT_00031449, WALNUT_00001018, WALNUT_00016146, WALNUT_00019480, WALNUT_00005857, WALNUT_00029106, WALNUT_00014541, WALNUT_00011447, WALNUT_00016746, WALNUT_00004676, WALNUT_00020570, WALNUT_00011476, WALNUT_00006411, WALNUT_00025444, WALNUT_00022824, WALNUT_00026706, WALNUT_00031940, WALNUT_00000964, WALNUT_00013055, WALNUT_00022754, WALNUT_00013978, WALNUT_00017114,
WALNUT_00011894, WALNUT_00001478, WALNUT_00017977, WALNUT_00007429, WALNUT_00009657, WALNUT_00023201, WALNUT_00026866, WALNUT_00022583, WALNUT_00000751, WALNUT_00019336, WALNUT_00010320, WALNUT_00022129, WALNUT_00008958, WALNUT_00012209, WALNUT_00032113, WALNUT_00021613, WALNUT_00026708, WALNUT_00011967, WALNUT_00026121, WALNUT_00012596, WALNUT_00008916, WALNUT_00030658, WALNUT_00002550, WALNUT_00019656, WALNUT_00013321,
WALNUT_00021847, WALNUT_00017068, WALNUT_00005865, WALNUT_00003749, WALNUT_00017712, WALNUT_00011152, WALNUT_00005755, WALNUT_00009381, WALNUT_00028817, WALNUT_00014437, WALNUT_00022253, WALNUT_00031183, WALNUT_00003261, WALNUT_00024544, WALNUT_00012328, WALNUT_00019424, WALNUT_00011708, WALNUT_00012898, WALNUT_00005538, WALNUT_00009326, WALNUT_00013143, WALNUT_00005920, WALNUT_00031811, WALNUT_00029904, WALNUT_00010456,
WALNUT_00012352, WALNUT_00021028, WALNUT_00017828, WALNUT_00001096, WALNUT_00002169, WALNUT_00020372, WALNUT_00027402, WALNUT_00015403, WALNUT_00000140, WALNUT_00023630, WALNUT_00028660, WALNUT_00022774, WALNUT_00029724, WALNUT_00003416, WALNUT_00006696, WALNUT_00019688, WALNUT_00015534, WALNUT_00015255, WALNUT_00009650, WALNUT_00010134, WALNUT_00018895, WALNUT_00024764, WALNUT_00014801, WALNUT_00019776
